# Pinene, camphor and geraniol degradation - Thalassomonas haliotis
KEGG pathway that00907
Organism: Thalassomonas haliotis (Prokaryotes > Bacteria > other Gammaproteobacteria > Thalassomonas)
The steps and any description are KEGG's general ones. This genome's genes are matched to them by orthology.
Class: Metabolism > Metabolism of terpenoids and polyketides

## Reactions
Geranoyl-CoA => 3-(4-Methylpent-3-en-1-yl)pent-2-enedioyl-CoA. ATP + Geranoyl-CoA + HCO3- <=> ADP + Orthophosphate + 3-(4-Methylpent-3-en-1-yl)pent-2-enedioyl-CoA (R03494, EC 6.4.1.5). Catalysed by geranyl-CoA carboxylase alpha subunit: H3N35_16305; geranyl-CoA carboxylase beta subunit: H3N35_16290.
3-(4-Methylpent-3-en-1-yl)pent-2-enedioyl-CoA => 3-Hydroxy-3-(4-methylpent-3-en-1-yl)glutaryl-CoA. 3-Hydroxy-3-(4-methylpent-3-en-1-yl)glutaryl-CoA <=> 3-(4-Methylpent-3-en-1-yl)pent-2-enedioyl-CoA + H2O (R03493, EC 4.2.1.57). Catalysed by isohexenylglutaconyl-CoA hydratase: H3N35_16300.
3-Hydroxy-3-(4-methylpent-3-en-1-yl)glutaryl-CoA => 7-Methyl-3-oxo-6-octenoyl-CoA. 3-Hydroxy-3-(4-methylpent-3-en-1-yl)glutaryl-CoA <=> 7-Methyl-3-oxo-6-octenoyl-CoA + Acetate (R08090, EC 4.1.3.4). Catalysed by hydroxymethylglutaryl-CoA lyase: H3N35_16650.
7-Methyl-3-oxo-6-octenoyl-CoA => 5-Methylhex-4-enoyl-CoA. 7-Methyl-3-oxo-6-octenoyl-CoA + CoA <=> 5-Methylhex-4-enoyl-CoA + Acetyl-CoA (R08091, EC 2.3.1.16). Catalysed by acetyl-CoA acyltransferase: fadI (H3N35_07725), fadA (H3N35_23035).
(2E)-5-Methylhexa-2,4-dienoyl-CoA => 3-Hydroxy-5-methylhex-4-enoyl-CoA. (2E)-5-Methylhexa-2,4-dienoyl-CoA + H2O <=> 3-Hydroxy-5-methylhex-4-enoyl-CoA (R08093, EC 4.2.1.17). Catalysed by 3-hydroxyacyl-CoA dehydrogenase / enoyl-CoA hydratase / 3-hydroxybutyryl-CoA epimerase: fadJ (H3N35_07730), H3N35_08840; 3-hydroxyacyl-CoA dehydrogenase / enoyl-CoA hydratase / 3-hydroxybutyryl-CoA epimerase / enoyl-CoA isomerase: fadB (H3N35_23040).
3-Hydroxy-5-methylhex-4-enoyl-CoA => 5-Methyl-3-oxo-4-hexenoyl-CoA. 3-Hydroxy-5-methylhex-4-enoyl-CoA + NAD+ <=> 5-Methyl-3-oxo-4-hexenoyl-CoA + NADH + H+ (R08094, EC 1.1.1.35). Catalysed by 3-hydroxyacyl-CoA dehydrogenase / enoyl-CoA hydratase / 3-hydroxybutyryl-CoA epimerase: fadJ, H3N35_08840; 3-hydroxyacyl-CoA dehydrogenase / enoyl-CoA hydratase / 3-hydroxybutyryl-CoA epimerase / enoyl-CoA isomerase: fadB.
5-Methyl-3-oxo-4-hexenoyl-CoA => 3-Methylcrotonyl-CoA. 5-Methyl-3-oxo-4-hexenoyl-CoA + CoA <=> 3-Methylcrotonyl-CoA + Acetyl-CoA (R08095, EC 2.3.1.16). Catalysed by acetyl-CoA acyltransferase: fadI, fadA.
cis-2-Methyl-5-isopropylhexa-2,5-dienoyl-CoA => 3-Hydroxy-2,6-dimethyl-5-methylene-heptanoyl-CoA. cis-2-Methyl-5-isopropylhexa-2,5-dienoyl-CoA + H2O <=> 3-Hydroxy-2,6-dimethyl-5-methylene-heptanoyl-CoA (R06411, EC 4.2.1.17). Catalysed by 3-hydroxyacyl-CoA dehydrogenase / enoyl-CoA hydratase / 3-hydroxybutyryl-CoA epimerase: fadJ, H3N35_08840; 3-hydroxyacyl-CoA dehydrogenase / enoyl-CoA hydratase / 3-hydroxybutyryl-CoA epimerase / enoyl-CoA isomerase: fadB.
trans-2-Methyl-5-isopropylhexa-2,5-dienoyl-CoA => 3-Hydroxy-2,6-dimethyl-5-methylene-heptanoyl-CoA. trans-2-Methyl-5-isopropylhexa-2,5-dienoyl-CoA + H2O <=> 3-Hydroxy-2,6-dimethyl-5-methylene-heptanoyl-CoA (R06412, EC 4.2.1.17). Catalysed by 3-hydroxyacyl-CoA dehydrogenase / enoyl-CoA hydratase / 3-hydroxybutyryl-CoA epimerase: fadJ, H3N35_08840; 3-hydroxyacyl-CoA dehydrogenase / enoyl-CoA hydratase / 3-hydroxybutyryl-CoA epimerase / enoyl-CoA isomerase: fadB.
Links (R)-(+)-Citronellal and Citronellate. (R)-(+)-Citronellal + NAD+ + H2O <=> Citronellate + NADH + H+ (R08087, EC 1.2.1.-). Catalysed by citronellol/citronellal dehydrogenase: H3N35_16285; citronellol/citronellal dehydrogenase: H3N35_16310.
Citronellyl-CoA => Geranoyl-CoA. Citronellyl-CoA + Acceptor <=> Geranoyl-CoA + Reduced acceptor (R08089, EC 1.3.99.-). Catalysed by citronellyl-CoA dehydrogenase: H3N35_16295.
Links (S)-(-)-Citronellal and Citronellate. (S)-(-)-Citronellal + NAD+ + H2O <=> Citronellate + NADH + H+ (R08096, EC 1.2.1.-). Catalysed by citronellol/citronellal dehydrogenase: H3N35_16285; citronellol/citronellal dehydrogenase: H3N35_16310.
Links beta-Citronellol and (R)-(+)-Citronellal. beta-Citronellol + NAD+ <=> (R)-(+)-Citronellal + NADH + H+ (R10125, EC 1.1.1.-). Catalysed by citronellol/citronellal dehydrogenase: H3N35_16285; citronellol/citronellal dehydrogenase: H3N35_16310.
Links (-)-Citronellol and (S)-(-)-Citronellal. (-)-Citronellol + NAD+ <=> (S)-(-)-Citronellal + NADH + H+ (R10126, EC 1.1.1.-). Catalysed by citronellol/citronellal dehydrogenase: H3N35_16285; citronellol/citronellal dehydrogenase: H3N35_16310.
